Organism: Nitrospira moscoviensis. Proteins placed by automatic annotation (unreviewed entries).

Sub-pathway: AMP from ADP
Step 1 of 1: adenylate kinase (EC 2.7.4.3). Genes: adk (NITMOv2_1227, A0A0K2G9N7)
  AMP + ATP = 2 ADP [RHEA:12973]

Sub-pathway: AMP from adenine
Step 1 of 1: adenine phosphoribosyltransferase (EC 2.4.2.7). Genes: apt (NITMOv2_1142, A0A0K2G9E4)
  AMP + diphosphate = 5-phospho-alpha-D-ribose 1-diphosphate + adenine [RHEA:16609]

Pathway: AMP biosynthesis via salvage pathway (purine metabolism) in Nitrospira moscoviensis.
